(R,R)-butane-2,3-diol biosynthesis in Aspergillus homomorphus CBS 101889

Class: Polyol metabolism. Proteins placed by automatic annotation (unreviewed entries).

Sub-pathway: (R,R)-butane-2,3-diol from pyruvate
Step 2 of 3: acetolactate decarboxylase (EC 4.1.1.5). Genes: BO97DRAFT_445754 (A0A395HMG1), BO97DRAFT_458701 (A0A395I6B5)
  (2S)-2-acetolactate + H(+) = (R)-acetoin + CO2 [RHEA:21580]
